Biotin biosynthesis in Vibrio algicola

Class: Cofactor biosynthesis. Proteins placed by automatic annotation (unreviewed entries).

Sub-pathway: 7,8-diaminononanoate from 8-amino-7-oxononanoate (SAM route)
Step 1 of 1: adenosylmethionine--8-amino-7-oxononanoate transaminase (EC 2.6.1.62). Genes: bioA (GFB47_07020, A0A5Q0TGL8)
  (8S)-8-amino-7-oxononanoate + S-adenosyl-L-methionine = S-adenosyl-4-methylsulfanyl-2-oxobutanoate + (7R,8S)-7,8-diammoniononanoate [RHEA:16861]

Sub-pathway: biotin from 7,8-diaminononanoate
Step 1 of 2: dethiobiotin synthase (EC 6.3.3.3). Genes: bioD (GFB47_07000, A0A5Q0TDH4)
  (7R,8S)-7,8-diammoniononanoate + CO2 + ATP = (4R,5S)-dethiobiotin + ADP + phosphate + 3 H(+) [RHEA:15805]
Step 2 of 2: biotin synthase (EC 2.8.1.6). Genes: bioB (GFB47_07015, A0A5Q0TGY9)
  (4R,5S)-dethiobiotin + (sulfur carrier)-SH + 2 reduced [2Fe-2S]-[ferredoxin] + 2 S-adenosyl-L-methionine = (sulfur carrier)-H + biotin + 2 5'-deoxyadenosine + 2 L-methionine + 2 oxidized [2Fe-2S]-[ferredoxin] [RHEA:22060]

Not placed at a step:
Member: malonyl-[acyl-carrier protein] O-methyltransferase (EC 2.1.1.197). Genes: bioC (GFB47_07005, A0A5Q0TEA0)
  malonyl-[ACP] + S-adenosyl-L-methionine = malonyl-[ACP] methyl ester + S-adenosyl-L-homocysteine [RHEA:17105]
Member: 8-amino-7-oxononanoate synthase (EC 2.3.1.47). Genes: bioF (GFB47_07010, A0A5Q0TKP8)
  6-carboxyhexanoyl-[ACP] + L-alanine + H(+) = (8S)-8-amino-7-oxononanoate + holo-[ACP] + CO2 [RHEA:42288]
Member: pimeloyl-[acyl-carrier protein] methyl ester esterase (EC 3.1.1.85). Genes: bioH (GFB47_10760, A0A5Q0TLB0)
  6-carboxyhexanoyl-[ACP] methyl ester + H2O = 6-carboxyhexanoyl-[ACP] + methanol + H(+) [RHEA:42700]
